Photobacterium damselae subsp. damselae 04Ya311

Carbohydrate-active enzymes of this genome, by CAZy family (locus or protein name [GenBank protein]).
Taxonomy ID: 85581
Lineage: cellular organisms; Bacteria; Pseudomonadati; Pseudomonadota; Gammaproteobacteria; Vibrionales; Vibrionaceae; Photobacterium; Photobacterium damselae
Glycoside Hydrolases (GH) in 50 proteins; GlycosylTransferases (GT) in 34 proteins; Polysaccharide Lyases (PL) in 1 proteins; Carbohydrate Esterases (CE) in 4 proteins; Carbohydrate-Binding Modules (CBM) in 18 proteins

GH1
  PDY_36510 [BDR36603.1]
GH2
  PDY_27670 [BDR35719.1]
  PDY_23870 [BDR35339.1]
  PDY_17890 [BDR34741.1]
  PDY_24270 (LacZ) [BDR35379.1]
GH3
  PDY_33830 (NagZ) [BDR36335.1]
GH4
  PDY_30710 [BDR36023.1]
GH8
  PDY_36040 (BcsZ) [BDR36556.1]
GH9
  PDY_23720 [BDR35324.1]
GH13
  PDY_32430 (MalS) [BDR36195.1]
  PDY_28920 [BDR35844.1]
GH18
  PDY_11650 [BDR34117.1]
GH18+CBM5
  PDY_17200 [BDR34672.1]
GH18+CBM5+CBM5
  PDY_36790 [BDR36631.1]
GH18+CBM5+CBM73
  PDY_30570 (ChiA) [BDR36009.1]
GH19
  PDY_33910 [BDR36343.1]
GH20
  PDY_23740 [BDR35326.1]
  PDY_19190 [BDR34871.1]
GH23
  PDY_29300 [BDR35882.1]
  PDY_35040 [BDR36456.1]
  PDY_22550 [BDR35207.1]
  PDY_21410 (MltF) [BDR35093.1]
GH23+CBM50+CBM50+CBM50
  PDY_05750 (MltD) [BDR33527.1]
GH24
  PDY_13420 [BDR34294.1]
GH32
  PDY_10000 (ScrB) [BDR33952.1]
GH36
  PDY_32440 [BDR36196.1]
  PDY_24280 (RafA) [BDR35380.1]
GH63
  PDY_30360 [BDR35988.1]
GH73
  PDY_20520 (FlgJ) [BDR35004.1]
GH77
  PDY_32980 [BDR36250.1]
GH92
  PDY_29500 [BDR35902.1]
  PDY_31180 [BDR36070.1]
  PDY_29480 [BDR35900.1]
  PDY_29520 [BDR35904.1]
  PDY_30450 [BDR35997.1]
GH94
  PDY_23750 [BDR35327.1]
GH102
  PDY_05100 (MltA) [BDR33462.1]
GH103
  PDY_18750 [BDR34827.1]
GH105
  PDY_28520 [BDR35804.1]
GH154
  PDY_28380 [BDR35790.1]
GHnc
  PDY_04730 [BDR33425.1]
  PDY_07990 [BDR33751.1]
  PDY_37900 [BDR36742.1]
  PDY_09180 [BDR33870.1]
  PDY_06140 (RlpA) [BDR33566.1]
GT2
  PDY_01280 [BDR33080.1]
  PDY_36060 (BcsA) [BDR36558.1]
  PDY_02560 [BDR33208.1]
  PDY_17110 [BDR34663.1]
  PDY_12260 (fragment) [BDR34178.1]
  PDY_07110 [BDR33663.1]
  PDY_31600 [BDR36112.1]
GT4
  PDY_31610 [BDR36113.1]
  PDY_02570 (SypP) [BDR33209.1]
  PDY_07090 (fragment) [BDR33661.1]
  PDY_31620 [BDR36114.1]
  PDY_02500 (SypH) [BDR33202.1]
  PDY_27970 (fragment) [BDR35749.1]
  PDY_02630 [BDR33215.1]
GT5
  PDY_32410 (GlgA) [BDR36193.1]
GT9
  PDY_01380 [BDR33090.1]
  PDY_01240 [BDR33076.1]
  PDY_01270 [BDR33079.1]
GT19
  PDY_05490 (LpxB) [BDR33501.1]
GT28
  PDY_03430 (MurG) [BDR33295.1]
GT30
  PDY_01370 [BDR33089.1]
GT35
  PDY_32970 [BDR36249.1]
GT51
  PDY_03900 (Mrcb_1) [BDR33342.1]
  PDY_01810 [BDR33133.1]
  PDY_30970 (Mrcb_2) [BDR36049.1]
  PDY_06290 (MtgA) [BDR33581.1]
GT119
  PDY_06150 [BDR33567.1]
  PDY_03420 (FtsW) [BDR33294.1]
  PDY_35920 [BDR36544.1]
GT121
  PDY_02610 (SypL) [BDR33213.1]
GTnc
  PDY_01330 [BDR33085.1]
  PDY_17130 [BDR34665.1]
  PDY_07140 [BDR33666.1]
  PDY_02600 (SypN) [BDR33212.1]
PL8
  PDY_28420 [BDR35794.1]
CE9
  PDY_35940 (Naga2) [BDR36546.1]
  PDY_19220 (NagA) [BDR34874.1]
  PDY_28550 (Naga3) [BDR35807.1]
CE11
  PDY_03480 (LpxC) [BDR33300.1]
CBM5+CBM5+GH19
  PDY_36530 [BDR36605.1]
CBM5+GH18+CBM5
  PDY_16020 [BDR34554.1]
CBM41+CBM48+GH13
  PDY_32420 [BDR36194.1]
CBM48+GH13
  PDY_22690 (Glgx-1) [BDR35221.1]
  PDY_32990 (GlgB) [BDR36251.1]
CBM50
  PDY_04600 [BDR33412.1]
  PDY_29270 [BDR35879.1]
  PDY_27060 [BDR35658.1]
  PDY_18950 (YebA) [BDR34847.1]
  PDY_09250 [BDR33877.1]
CBM50+CBM50+CBM50
  PDY_25220 (AmiB) [BDR35474.1]
CBMnc
  PDY_28510 [BDR35803.1]